Protein homeostasis > ubiquitin-proteasome system > ubiquitin-fold protein conjugation > ubiquitin conjugation (ubiquitylation) > ubiquitin-ligase E3 activities > RING-domain E3 ligase activities > E3 ubiquitin ligase (FLY)
Brachypodium distachyon, MapMan bin assignment (PLAZA 5.0)

Identifier: 19.2.2.1.4.3.8
Parent bin: Protein homeostasis > ubiquitin-proteasome system > ubiquitin-fold protein conjugation > ubiquitin conjugation (ubiquitylation) > ubiquitin-ligase E3 activities > RING-domain E3 ligase activities

Genes assigned to this bin (1):
- LOC100834287 (transmembrane E3 ubiquitin-protein ligase 1)
